MapMan bin: Protein modification > phosphorylation > TKL kinase superfamily > MLK kinase families > MLK-PP2C kinase
Species: Ostreococcus lucimarinus
Database: MapMan bin assignment (Mercator4 X4, Ensembl Plants 39)
Identifier: 18.8.1.31.3
Parent bin: Protein modification > phosphorylation > TKL kinase superfamily > MLK kinase families

Genes assigned to this bin (1):
- OSTLU_51117 (predicted protein)
